Organism: Spirodela polyrhiza
Source: MapMan bin assignment (MapMan store resource 545)

Genes assigned to this bin (1):
- spipo6g0006800

MapMan bin: Cell wall organisation > pectin > rhamnogalacturonan I > modification and degradation > rhamnogalacturonan-I O-acetyltransferase (TBL)
Identifier: 21.3.2.2.2
Parent bin: Cell wall organisation > pectin > rhamnogalacturonan I > modification and degradation
